EPHB4
Organism: Pan troglodytes

Receptors in cell-cell communication lists:
EFNA4: listed by ConnectomeDB2025; inferred from the human pair; PMID 22568954
EFNB1: listed by ConnectomeDB2025; inferred from the human pair; PMID 22568954
EFNB2: listed by ConnectomeDB2025; inferred from the human pair; PMID 22568954, 24348920
EFNB3: listed by ConnectomeDB2025; inferred from the human pair; PMID 22568954